L-fucose degradation in Dysgonomonas hofstadii

Class: Carbohydrate degradation. Proteins placed by automatic annotation (unreviewed entries).

Sub-pathway: L-lactaldehyde and glycerone phosphate from L-fucose
Step 1 of 3: L-fucose isomerase (EC 5.3.1.25). Genes: fucI (GGR21_001745, A0A840CIQ9)
  L-fucose = L-fuculose [RHEA:17233]
